Organism: Chenopodium quinoa
Source: MapMan bin assignment (MapMan store resource 546)

Component VPS35 (4):
aur62003335-ra, aur62029503-ra, aur62040562-ra, aur62041472-ra

Component VPS29 (2):
aur62031242-ra, aur62027457-ra

Component VPS26 (2):
aur62003526-ra aur62017840-ra

Component VPS26c (2):
aur62015799-ra, aur62020416-ra

MapMan bin: Vesicle trafficking > retrograde trafficking > Retromer-mediated protein recycling > Retromer complex
Identifier: 22.2.4.1
Parent bin: Vesicle trafficking > retrograde trafficking > Retromer-mediated protein recycling
Child terms with annotated genes: Vesicle trafficking > retrograde trafficking > Retromer-mediated protein recycling > Retromer complex > component VPS35 (4); Vesicle trafficking > retrograde trafficking > Retromer-mediated protein recycling > Retromer complex > component VPS29 (2); Vesicle trafficking > retrograde trafficking > Retromer-mediated protein recycling > Retromer complex > component VPS26 (2); Vesicle trafficking > retrograde trafficking > Retromer-mediated protein recycling > Retromer complex > component VPS26c (2)
